3-deoxy-D-manno-octulosonate biosynthesis in Neisseria chenwenguii

Class: Carbohydrate biosynthesis. Proteins placed by automatic annotation (unreviewed entries).

Sub-pathway: 3-deoxy-D-manno-octulosonate from D-ribulose 5-phosphate
Step 2 of 3: 3-deoxy-8-phosphooctulonate synthase (EC 2.5.1.55). Genes: BG910_00210 (A0A220RZH0)
  D-arabinose 5-phosphate + phosphoenolpyruvate + H2O = 3-deoxy-alpha-D-manno-2-octulosonate-8-phosphate + phosphate [RHEA:14053]
